Putative Transporters in Mycobacterium malmesburyense WCM 7299
Subsystem of EMBL GEMs Mycobacterium malmesburyense WCM 7299, a genome-scale metabolic model of Mycobacterium malmesburyense WCM 7299. It holds 3 reactions and 1 gene.
The model file names no subsystems; reactions are grouped by the subsystem or pathway that their identifiers have in BiGG, VMH, KEGG or MetaCyc, so a group may be only a fragment of its pathway.

1. Cyanate transport via proton symport
   Cyanate [extracellular space] + H+ [extracellular space] → Cyanate [cytosol] + H+ [cytosol]

2. 3-hydroxycinnamic acid transport via proton symport, reversible
   3-hydroxycinnamic acid [extracellular space] + H+ [extracellular space] ⇌ 3-hydroxycinnamic acid [cytosol] + H+ [cytosol]
   Genes: WP_090339567.1

3. 3-(3-hydroxyphenyl)propionate transport via proton symport, reversible
   3-(3-hydroxy-phenyl)propionate [extracellular space] + H+ [extracellular space] ⇌ 3-(3-hydroxy-phenyl)propionate [cytosol] + H+ [cytosol]
   Genes: WP_090339567.1